1-deoxy-D-xylulose 5-phosphate biosynthesis in Mucilaginibacter robiniae

Class: Metabolic intermediate biosynthesis. Proteins placed by automatic annotation (unreviewed entries).

Sub-pathway: 1-deoxy-D-xylulose 5-phosphate from D-glyceraldehyde 3-phosphate and pyruvate
Step 1 of 1: 1-deoxy-D-xylulose-5-phosphate synthase (EC 2.2.1.7). Genes: dxs (HH214_07230, A0A7L5E4U8)
  D-glyceraldehyde 3-phosphate + pyruvate + H(+) = 1-deoxy-D-xylulose 5-phosphate + CO2 [RHEA:12605]
